One subsystem of EMBL GEMs Streptomyces yerevanensis NRRL B 16943, a genome-scale metabolic model of Streptomyces yerevanensis NRRL B 16943: 13 reactions and 19 genes.
The model file names no subsystems; reactions are grouped by the subsystem or pathway that their identifiers have in BiGG, VMH, KEGG or MetaCyc, so a group may be only a fragment of its pathway.

1. Acetate kinase, EC 2.7.2.15
   Acetate + ATP <-> Acetyl phosphate + ADP  (cytosol)
   Genes: WP_051744968.1

2. Phosphotransacetylase, EC 2.3.1.8
   Acetyl-CoA + Phosphate <-> Acetyl phosphate + Coenzyme A  (cytosol)
   Genes: WP_033323958.1

3. Acetyl-CoA synthetase, EC 6.2.1.1
   Acetate + ATP + Coenzyme A -> Acetyl-CoA + AMP + Diphosphate  (cytosol)
   Genes: WP_033321881.1 or WP_033329173.1 or WP_078491908.1

4. Acetaldehyde dehydrogenase (acetylating), EC 1.2.1.10
   Acetaldehyde + Coenzyme A + Nicotinamide adenine dinucleotide <-> Acetyl-CoA + H+ + Nicotinamide adenine dinucleotide - reduced  (cytosol)
   Genes: WP_033319376.1

5. Aldose reductase (acetol)
   Acetol + H+ + Nicotinamide adenine dinucleotide phosphate - reduced -> (S)-Propane-1,2-diol + Nicotinamide adenine dinucleotide phosphate  (cytosol)
   Genes: WP_033325090.1

6. D-Lactaldehyde NAD+ oxidoreductase (glutathione-formylating)
   Reduced glutathione + D-Lactaldehyde + Nicotinamide adenine dinucleotide <-> H+ + (R)-S-Lactoylglutathione + Nicotinamide adenine dinucleotide - reduced  (cytosol)
   Genes: WP_033321939.1 or WP_033324515.1 or WP_033328565.1

7. L LACD
   L-Lactate + 2 Ferricytochrome c -> Pyruvate + 2 Ferrocytochrome c C42H53FeN8O6S2  (cytosol)
   Genes: WP_033321639.1

8. Pyruvate flavodoxin oxidoreductase, EC 1.2.7.-, 1.2.7.1
   Coenzyme A + H+ + Pyruvate + Flavodoxin (oxidized) - obsolete -> Acetyl-CoA + CO2 + Flavodoxin (reduced) - obsolete  (cytosol)
   Genes: WP_033323376.1 and WP_033326768.1

9. Pyruvate Oxidase (2)
   H+ + H2O + 1.5 O2 + Phosphate + Pyruvate -> Acetyl phosphate + CO2 + 2 Hydrogen peroxide  (cytosol)
   Genes: WP_033320252.1

10. Pyruvate decarboxylase, EC 4.1.1.1
   H+ + Pyruvate -> Acetaldehyde + CO2  (cytosol)
   Genes: WP_033328565.1

11. Alcohol dehydrogenase  reverse rxn  acetaldehyde   ethanol, EC 1.1.1.71
   Acetaldehyde + H+ + Nicotinamide adenine dinucleotide - reduced -> Ethanol + Nicotinamide adenine dinucleotide  (cytosol)
   Genes: WP_033327586.1 or WP_033327626.1

12. Alcohol dehydrogenase (ethanol), EC 1.1.1.71
   Ethanol + Nicotinamide adenine dinucleotide <-> Acetaldehyde + H+ + Nicotinamide adenine dinucleotide - reduced  (cytosol)
   Genes: WP_033321939.1 or WP_033322966.1 or WP_033324515.1 or WP_033325090.1 or WP_033327586.1 or WP_033327626.1 or WP_033328565.1 or WP_051744481.1

13. Oxaloacetate decarboxylase, EC 4.1.1.3
   H+ + Oxaloacetate -> CO2 + Pyruvate  (cytosol)
   Genes: WP_033324575.1

Subsystem: Pyruvate metabolism